MapMan bin: Enzyme classification > EC_5 isomerases > EC_5.3 intramolecular oxidoreductase
Species: Durio zibethinus
Database: MapMan bin assignment (PLAZA 5.0)
Identifier: 50.5.3
Parent bin: Enzyme classification > EC_5 isomerases

Genes assigned to this bin (5):
- Duzib034G0005
- Duzib052G0414
- Duzib106G1123
- Duzib114G0309
- Duzib128G0608
